A KEGG organism pathway
Organism: Enterococcus casseliflavus (Prokaryotes > Bacteria > Bacilli > Enterococcus)
Projected from a reference pathway through KEGG orthologs, so not all of it need apply to this organism.

Reactions
* D-Ornithine <=> 5-Amino-2-oxopentanoic acid. D-Ornithine + 2-Oxo acid <=> 5-Amino-2-oxopentanoic acid + D-Amino acid (R02459, EC 2.6.1.21). Catalysed by D-alanine transaminase: ECBG_01093.
* D-Arginine <=> 5-Guanidino-2-oxopentanoate. D-Arginine + 2-Oxo acid <=> 5-Guanidino-2-oxopentanoate + D-Amino acid (R02924, EC 2.6.1.21). Catalysed by D-alanine transaminase: ECBG_01093.
* L-Alanine <=> D-Alanine (R00401, EC 5.1.1.1). Catalysed by alanine racemase: ECBG_02396.
* D-Alanine <=> Pyruvate. D-Alanine + 2-Oxoglutarate <=> Pyruvate + D-Glutamate (R01148, EC 2.6.1.21). Catalysed by D-alanine transaminase: ECBG_01093.
* D-Alanine => D-Alanyl-D-alanine. ATP + 2 D-Alanine <=> ADP + Orthophosphate + D-Alanyl-D-alanine (R01150, EC 6.3.2.4). Catalysed by D-alanine-D-alanine ligase: ECBG_02392.
* D-Alanine <=> Pyruvate. D-Amino acid + Pyruvate <=> 2-Oxo acid + D-Alanine (R01344, EC 2.6.1.21). Catalysed by D-alanine transaminase: ECBG_01093.
* L-Aspartate <=> D-Aspartate (R00491, EC 5.1.1.13). Catalysed by aspartate racemase: ECBG_00821.
* D-Glutamine => D-Glutamate. D-Glutamine + H2O <=> D-Glutamate + Ammonia (R01579, EC 3.5.1.2). Catalysed by phosphoribosylformylglycinamidine synthase subunit PurQ / glutaminase: ECBG_02145.
* D-Glutamate => UDP-N-acetylmuramoyl-L-alanyl-D-glutamate. ATP + UDP-N-acetylmuramoyl-L-alanine + D-Glutamate <=> ADP + Orthophosphate + UDP-N-acetylmuramoyl-L-alanyl-D-glutamate (R02783, EC 6.3.2.9). Catalysed by UDP-N-acetylmuramoylalanine--D-glutamate ligase: ECBG_02832.
* N-Acetyl-D-glutamate <=> N-Acetyl-L-glutamate (R13097, EC 5.1.1.25). Catalysed by L-Ala-D/L-Glu epimerase / N-acetyl-D-glutamate racemase: ECBG_02906.
* L-Glutamate <=> D-Glutamate (R00260, EC 5.1.1.3). Catalysed by glutamate racemase: ECBG_01061.
* D-Phenylalanine <=> Phenylpyruvate. D-Phenylalanine + 2-Oxoglutarate <=> Phenylpyruvate + D-Glutamate (R01582, EC 2.6.1.21). Catalysed by D-alanine transaminase: ECBG_01093.
* LL-2,6-Diaminoheptanedioate <=> meso-2,6-Diaminoheptanedioate (R02735, EC 5.1.1.7). Catalysed by diaminopimelate epimerase: ECBG_02558.
* meso-2,6-Diaminoheptanedioate => L-Lysine. meso-2,6-Diaminoheptanedioate <=> L-Lysine + CO2 (R00451, EC 4.1.1.20). Catalysed by diaminopimelate decarboxylase: ECBG_02557.
* D-Lysine => 6-Amino-2-oxohexanoate. D-Lysine + 2-Oxo acid <=> 6-Amino-2-oxohexanoate + D-Amino acid (R02851, EC 2.6.1.21). Catalysed by D-alanine transaminase: ECBG_01093.

Compounds on the reference map, across all species
Pyruvate; L-Glutamate; 2-Oxoglutarate; Oxaloacetate; Glycine; L-Alanine; L-Lysine; L-Aspartate; L-Arginine; L-Glutamine; L-Serine; L-Methionine; L-Ornithine; L-Phenylalanine; Acetaldehyde; L-Cysteine; D-Alanine; Putrescine; L-Histidine; L-Proline; Phenylpyruvate; L-Threonine; D-Glutamate; D-Aspartate; 5-Aminopentanoate; 2,5-Dioxopentanoate; D-Ornithine; N-Acetyl-L-glutamate; LL-2,6-Diaminoheptanedioate; meso-2,6-Diaminoheptanedioate; UDP-N-acetylmuramoyl-L-alanyl-D-glutamate; D-Lysine; D-Serine; D-Proline; D-Arginine; D-Cysteine; D-Glutamine; D-Threonine; D-Methionine; D-Alanyl-D-alanine; 5-Amino-2-oxopentanoic acid; Hydroxyproline; 4-Methylthio-2-oxobutanoic acid; Bacitracin; Cadaverine; D-Lombricine; 5-Oxo-D-proline; D-Phenylalanine; N-Phospho-D-lombricine; 6-Amino-2-oxohexanoate; 2-Amino-4-oxopentanoic acid; cis-4-Hydroxy-D-proline; 1-Pyrroline-2-carboxylate; 5-Guanidino-2-oxopentanoate; 5-D-Glutamyl-D-glutamyl-peptide; (2R,4S)-2,4-Diaminopentanoate; O-D-Alanyl-poly(ribitol phosphate); 1-Pyrroline-4-hydroxy-2-carboxylate; D-Alanyl-alanyl-poly(glycerolphosphate); (2R,5S)-2,5-Diaminohexanoate; N-Acetyl-D-phenylalanine; 2-Amino-5-oxohexanoate; Linatine; 2-Oxo-4-hydroxy-5-aminovalerate; Pyrrole-2-carboxylate; D-Histidine; Staphylopine; (2S)-2-Amino-4-{[(1R)-1-carboxy-2-(1H-imidazol-4-yl)ethyl]amino}butanoate; N-Acetyl-D-glutamate

This pathway is D-Amino acid metabolism - Enterococcus casseliflavus.
KEGG pathway ecas00470
Class: Metabolism > Metabolism of other amino acids

Related pathways
* Glycolysis / Gluconeogenesis; Citrate cycle (TCA cycle); Alanine, aspartate and glutamate metabolism; Glycine, serine and threonine metabolism; Cysteine and methionine metabolism; Lysine biosynthesis; Lysine degradation; Arginine and proline metabolism; Histidine metabolism; Phenylalanine metabolism; Peptidoglycan biosynthesis; Pyruvate metabolism
